Organism: Acer truncatum
Source: MapMan bin assignment (PLAZA 5.0)

Genes assigned to this bin (2):
- Atru.BG.28.p
- Atru.chr6.3044

MapMan bin: Coenzyme metabolism > lipoic acid biosynthesis > lipoate synthase
Identifier: 7.15.1
Parent bin: Coenzyme metabolism > lipoic acid biosynthesis
